S-adenosyl-L-methionine biosynthesis in Treponema phagedenis

Class: Amino-acid biosynthesis. Proteins placed by automatic annotation (unreviewed entries).

Sub-pathway: S-adenosyl-L-methionine from L-methionine
Step 1 of 1: methionine adenosyltransferase (EC 2.5.1.6). Genes: metK (TPHV1_100088, A0A0B7GQP7)
  L-methionine + ATP + H2O = S-adenosyl-L-methionine + phosphate + diphosphate [RHEA:21080]
